Organism: Chryseobacterium piscium. Proteins placed by automatic annotation (unreviewed entries).

Sub-pathway: CTP from cytidine
Step 1 of 3: uridine/cytidine kinase (EC 2.7.1.48). Genes: DRF62_15870 (A0A3D9BFT5)
  cytidine + ATP = CMP + ADP + H(+) [RHEA:24674]
  uridine + ATP = UMP + ADP + H(+) [RHEA:16825]

Pathway: CTP biosynthesis via salvage pathway (pyrimidine metabolism) in Chryseobacterium piscium.
